One subsystem of Path2Models BMID000000141736, a genome-scale metabolic model of Sclerotinia sclerotiorum (strain ATCC 18683 / 1980 / Ss-1): 23 reactions and 17 genes.
The model assigns no subsystems; reactions are grouped by the KEGG pathway of their KEGG reaction, so a group may be only a fragment of its pathway. Arrows are two-way because the pipeline did not curate directions.

1. hexadecanoyl-CoA:NADP+ trans-2-oxidoreductase, EC 1.3.1.38, 1.3.1.8
   H(+) + (E)-hexadec-2-enoyl-CoA + NADPH <-> NADP(+) + palmitoyl-CoA  (intracellular)
   Genes: SS1G_11336 or SS1G_01952 or SS1G_08821 or SS1G_10238
   KEGG R01278

2. trans-Tetradec-2-enoyl-CoA reductase, EC 1.3.1.38, 1.3.1.8
   H(+) + NADPH + trans-tetradec-2-enoyl-CoA <-> myristoyl-CoA(4-) + NADP(+)  (intracellular)
   Genes: SS1G_11336 or SS1G_01952 or SS1G_08821 or SS1G_10238
   KEGG R03989

3. trans-Dodec-2-enoyl-CoA reductase, EC 1.3.1.38, 1.3.1.8
   H(+) + NADPH + trans-dodec-2-enoyl-CoA(4-) <-> lauroyl-CoA(4-) + NADP(+)  (intracellular)
   Genes: SS1G_11336 or SS1G_01952 or SS1G_08821 or SS1G_10238
   KEGG R03856

4. Lauroyl-CoA:acetyl-CoA C-acyltransferase, EC 2.3.1.155, 2.3.1.16, 2.3.1.9
   CoA + 3-oxotetradecanoyl-CoA <-> acetyl-CoA(4-) + lauroyl-CoA(4-)  (intracellular)
   Genes: SS1G_00464 or SS1G_04381
   KEGG R03858

5. butanoyl-CoA:acetyl-CoA C-butanoyltransferase, EC 2.3.1.155, 2.3.1.16, 2.3.1.9
   CoA + 3-oxohexanoyl-CoA <-> acetyl-CoA(4-) + butanoyl-CoA  (intracellular)
   Genes: SS1G_02923 or SS1G_12152 or SS1G_00464 or SS1G_04381
   KEGG R01177

6. Hexanoyl-CoA:acetyl-CoA C-acyltransferase, EC 2.3.1.155, 2.3.1.16, 2.3.1.9
   CoA + 3-oxooctanoyl-CoA <-> acetyl-CoA(4-) + hexanoyl-CoA  (intracellular)
   Genes: SS1G_00464 or SS1G_04381
   KEGG R04747

7. Octanoyl-CoA:acetyl-CoA C-acyltransferase, EC 2.3.1.155, 2.3.1.16, 2.3.1.9
   CoA + 3-oxodecanoyl-CoA <-> acetyl-CoA(4-) + octanoyl-CoA(4-)  (intracellular)
   Genes: SS1G_00464 or SS1G_04381
   KEGG R03778

8. Decanoyl-CoA:acetyl-CoA C-acyltransferase, EC 2.3.1.155, 2.3.1.16, 2.3.1.9
   CoA + 3-oxolauroyl-CoA <-> acetyl-CoA(4-) + decanoyl-CoA  (intracellular)
   Genes: SS1G_00464 or SS1G_04381
   KEGG R04742

9. myristoyl-CoA:acetylCoA C-myristoyltransferase, EC 2.3.1.155, 2.3.1.16, 2.3.1.9
   CoA + 3-oxopalmitoyl-CoA(4-) <-> acetyl-CoA(4-) + myristoyl-CoA(4-)  (intracellular)
   Genes: SS1G_00464 or SS1G_04381
   KEGG R03991

10. trans-Dec-2-enoyl-CoA reductase, EC 1.3.1.38, 1.3.1.8
   H(+) + trans-dec-2-enoyl-CoA + NADPH <-> decanoyl-CoA + NADP(+)  (intracellular)
   Genes: SS1G_11336 or SS1G_01952 or SS1G_08821 or SS1G_10238
   KEGG R04753

11. trans-Oct-2-enoyl-CoA reductase, EC 1.3.1.38, 1.3.1.8
   H(+) + NADPH + trans-oct-2-enoyl-CoA <-> octanoyl-CoA(4-) + NADP(+)  (intracellular)
   Genes: SS1G_11336 or SS1G_01952 or SS1G_08821 or SS1G_10238
   KEGG R03776

12. trans-Hex-2-enoyl-CoA reductase, EC 1.3.1.38, 1.3.1.8
   H(+) + NADPH + trans-hex-2-enoyl-CoA <-> NADP(+) + hexanoyl-CoA  (intracellular)
   Genes: SS1G_11336 or SS1G_01952 or SS1G_08821 or SS1G_10238
   KEGG R06985

13. (3R)-3-Hydroxyacyl-CoA:NADP+ oxidoreductase, EC 1.1.1.330, 1.1.1.36
   H(+) + NADPH + 3-oxo-fatty acyl-CoA <-> NADP(+) + (R)-3-hydroxyacyl-CoA  (intracellular)
   Genes: SS1G_14012
   KEGG R01779

14. acyl-CoA:NADP+ 2-oxidoreductase, EC 1.3.1.37, 1.3.1.38, 1.3.1.8, 1.3.1.93
   H(+) + trans-2,3-didehydroacyl-CoA + NADPH <-> acyl-CoA + NADP(+)  (intracellular)
   Genes: SS1G_10706 or SS1G_11336
   KEGG R00385, R00387

15. acyl-CoA:malonyl-CoA C-acyltransferase (decarboxylating), EC 2.3.1.199
   CoA + CO(2) + 3-oxo-fatty acyl-CoA <-> malonyl-CoA(5-) + acyl-CoA  (intracellular)
   Genes: SS1G_01397 or SS1G_13908
   KEGG R09419

16. Palmitoyl-CoA hydrolase, EC 3.1.2.2, 3.1.2.22
   H2O + palmitoyl-CoA <-> H(+) + palmitate + CoA  (intracellular)
   Genes: SS1G_07558 or SS1G_03735 or SS1G_09944
   KEGG R01274

17. (S)-3-Hydroxyhexadecanoyl-CoA hydro-lyase, EC 4.2.1.17, 4.2.1.74
   H2O + (E)-hexadec-2-enoyl-CoA <-> (S)-3-hydroxypalmitoyl-CoA  (intracellular)
   Genes: SS1G_00237
   KEGG R04738

18. (S)-3-Hydroxytetradecanoyl-CoA hydro-lyase, EC 4.2.1.17, 4.2.1.74
   H2O + trans-tetradec-2-enoyl-CoA <-> (S)-3-hydroxytetradecanoyl-CoA  (intracellular)
   Genes: SS1G_00237
   KEGG R04740

19. (S)-3-Hydroxydodecanoyl-CoA hydro-lyase, EC 4.2.1.17, 4.2.1.74
   H2O + trans-dodec-2-enoyl-CoA(4-) <-> (S)-3-hydroxylauroyl-CoA  (intracellular)
   Genes: SS1G_00237
   KEGG R04170

20. (S)-Hydroxydecanoyl-CoA hydro-lyase, EC 4.2.1.17, 4.2.1.74
   H2O + trans-dec-2-enoyl-CoA <-> (S)-3-hydroxydecanoyl-CoA  (intracellular)
   Genes: SS1G_00237
   KEGG R04744

21. (S)-Hydroxyoctanoyl-CoA hydro-lyase, EC 4.2.1.17, 4.2.1.74
   H2O + trans-oct-2-enoyl-CoA <-> (S)-3-hydroxyoctanoyl-CoA  (intracellular)
   Genes: SS1G_00237
   KEGG R04746

22. (S)-Hydroxyhexanoyl-CoA hydro-lyase, EC 4.2.1.-, 4.2.1.17, 4.2.1.74
   H2O + trans-hex-2-enoyl-CoA <-> (S)-3-hydroxyhexanoyl-CoA  (intracellular)
   Genes: SS1G_00237
   KEGG R04749

23. (3S)-3-Hydroxyacyl-CoA hydro-lyase, EC 4.2.1.134, 4.2.1.17, 4.2.1.74
   H2O + trans-2,3-didehydroacyl-CoA <-> (S)-3-hydroxyacyl-CoA  (intracellular)
   Genes: SS1G_03177 or SS1G_00237
   KEGG R02685

Subsystem: Fatty acid elongation